Serotonin biosynthesis in Drosophila simulans

Class: Aromatic compound metabolism. Proteins placed by automatic annotation (unreviewed entries).

Sub-pathway: serotonin from L-tryptophan
Step 1 of 2: tryptophan 5-monooxygenase (EC 1.14.16.4). Genes: Dsim\GD13494 (Dsim_GD13494, B4QLX4)
  (6R)-L-erythro-5,6,7,8-tetrahydrobiopterin + L-tryptophan + O2 = 5-hydroxy-L-tryptophan + (4aS,6R)-4a-hydroxy-L-erythro-5,6,7,8-tetrahydrobiopterin [RHEA:16709]
